L-histidine biosynthesis in Thalassospira mesophila

Class: Amino-acid biosynthesis. Proteins placed by automatic annotation (unreviewed entries).

Sub-pathway: L-histidine from 5-phospho-alpha-D-ribose 1-diphosphate
Step 1 of 9: ATP phosphoribosyltransferase (EC 2.4.2.17). Genes: hisG (TMES_10870, A0A1Y2L0J1)
  1-(5-phospho-beta-D-ribosyl)-ATP + diphosphate = 5-phospho-alpha-D-ribose 1-diphosphate + ATP [RHEA:18473]
Step 2 of 9: phosphoribosyl-ATP diphosphatase (EC 3.6.1.31). Genes: hisE (TMES_00640, A0A1Y2L6A3)
  1-(5-phospho-beta-D-ribosyl)-ATP + H2O = 1-(5-phospho-beta-D-ribosyl)-5'-AMP + diphosphate + H(+) [RHEA:22828]
Step 3 of 9: phosphoribosyl-AMP cyclohydrolase (EC 3.5.4.19); phosphoribosyl-ATP diphosphatase (EC 3.6.1.31). Genes: hisI (TMES_09010, A0A1Y2L1N9)
  1-(5-phospho-beta-D-ribosyl)-5'-AMP + H2O = 1-(5-phospho-beta-D-ribosyl)-5-[(5-phospho-beta-D-ribosylamino)methylideneamino]imidazole-4-carboxamide [RHEA:20049]
  1-(5-phospho-beta-D-ribosyl)-ATP + H2O = 1-(5-phospho-beta-D-ribosyl)-5'-AMP + diphosphate + H(+) [RHEA:22828]
Step 4 of 9: 1-(5-phosphoribosyl)-5-[(5-phosphoribosylamino)methylideneamino]imidazole-4-carboxamide isomerase (EC 5.3.1.16). Genes: hisA (TMES_00630, A0A1Y2L3H2)
  1-(5-phospho-beta-D-ribosyl)-5-[(5-phospho-beta-D-ribosylamino)methylideneamino]imidazole-4-carboxamide = 5-[(5-phospho-1-deoxy-D-ribulos-1-ylimino)methylamino]-1-(5-phospho-beta-D-ribosyl)imidazole-4-carboxamide [RHEA:15469]
Step 5 of 9: imidazole glycerol-phosphate synthase (EC 4.3.2.10). Genes: hisF (TMES_00635, A0A1Y2L5F0)
  5-[(5-phospho-1-deoxy-D-ribulos-1-ylimino)methylamino]-1-(5-phospho-beta-D-ribosyl)imidazole-4-carboxamide + L-glutamine = D-erythro-1-(imidazol-4-yl)glycerol 3-phosphate + 5-amino-1-(5-phospho-beta-D-ribosyl)imidazole-4-carboxamide + L-glutamate + H(+) [RHEA:24793]
Step 5 of 9: imidazole glycerol-phosphate synthase (EC 4.3.2.10); glutaminase (EC 3.5.1.2). Genes: hisH (TMES_00620, A0A1Y2L3G7)
  5-[(5-phospho-1-deoxy-D-ribulos-1-ylimino)methylamino]-1-(5-phospho-beta-D-ribosyl)imidazole-4-carboxamide + L-glutamine = D-erythro-1-(imidazol-4-yl)glycerol 3-phosphate + 5-amino-1-(5-phospho-beta-D-ribosyl)imidazole-4-carboxamide + L-glutamate + H(+) [RHEA:24793]
  L-glutamine + H2O = L-glutamate + NH4(+) [RHEA:15889]
Step 6 of 9: imidazoleglycerol-phosphate dehydratase (EC 4.2.1.19). Genes: hisB (TMES_00610, A0A1Y2L3H1)
  D-erythro-1-(imidazol-4-yl)glycerol 3-phosphate = 3-(imidazol-4-yl)-2-oxopropyl phosphate + H2O [RHEA:11040]
Step 7 of 9: histidinol-phosphate transaminase (EC 2.6.1.9). Genes: hisC (TMES_03405, A0A1Y2L500)
  L-histidinol phosphate + 2-oxoglutarate = 3-(imidazol-4-yl)-2-oxopropyl phosphate + L-glutamate [RHEA:23744]
Step 9 of 9: histidinol dehydrogenase (EC 1.1.1.23). Genes: hisD (TMES_10865, A0A1Y2L2E4)
  L-histidinol + 2 NAD(+) + H2O = L-histidine + 2 NADH + 3 H(+) [RHEA:20641]

Not placed at a step:
Other members. Genes: hisZ (TMES_09345, A0A1Y2L115)
